A KEGG organism pathway
Organism: Uruburuella testudinis (Prokaryotes > Bacteria > Betaproteobacteria > Uruburuella)
Genes are placed on KEGG's reference pathway by orthology. The organism may not use every step.
Only part of this genome's gene assignments is listed here.

Reactions:
UDP-N-acetyl-alpha-D-glucosamine => UDP-N-acetyl-3-(1-carboxyvinyl)-D-glucosamine. Phosphoenolpyruvate + UDP-N-acetyl-alpha-D-glucosamine <=> UDP-N-acetyl-3-(1-carboxyvinyl)-D-glucosamine + Orthophosphate (R00660, EC 2.5.1.7). Catalysed by UDP-N-acetylglucosamine 1-carboxyvinyltransferase: murA (LVJ83_00490).
UDP-N-acetyl-3-(1-carboxyvinyl)-D-glucosamine => UDP-N-acetylmuramate. UDP-N-acetylmuramate + NAD+ <=> UDP-N-acetyl-3-(1-carboxyvinyl)-D-glucosamine + NADH + H+ (R03191, EC 1.3.1.98). Catalysed by UDP-N-acetylmuramate dehydrogenase: murB (LVJ83_06240).
UDP-N-acetylmuramate => UDP-N-acetylmuramoyl-L-alanine. ATP + UDP-N-acetylmuramate + L-Alanine <=> ADP + Orthophosphate + UDP-N-acetylmuramoyl-L-alanine (R03193, EC 6.3.2.8). Catalysed by UDP-N-acetylmuramate--alanine ligase: murC (LVJ83_01495).
UDP-N-acetylmuramoyl-L-alanine => UDP-N-acetylmuramoyl-L-alanyl-D-glutamate. ATP + UDP-N-acetylmuramoyl-L-alanine + D-Glutamate <=> ADP + Orthophosphate + UDP-N-acetylmuramoyl-L-alanyl-D-glutamate (R02783, EC 6.3.2.9). Catalysed by UDP-N-acetylmuramoylalanine--D-glutamate ligase: murD (LVJ83_01475).
UDP-N-acetylmuramoyl-L-alanyl-gamma-D-glutamyl-L-lysine + D-Alanyl-D-alanine => UDPMurNAc(oyl-L-Ala-D-gamma-Glu-L-Lys-D-Ala-D-Ala). ATP + UDP-N-acetylmuramoyl-L-alanyl-gamma-D-glutamyl-L-lysine + D-Alanyl-D-alanine <=> ADP + Orthophosphate + UDPMurNAc(oyl-L-Ala-D-gamma-Glu-L-Lys-D-Ala-D-Ala) (R04573, EC 6.3.2.10). Catalysed by UDP-N-acetylmuramoyl-tripeptide--D-alanyl-D-alanine ligase: LVJ83_01455.
UDPMurNAc(oyl-L-Ala-D-gamma-Glu-L-Lys-D-Ala-D-Ala) + di-trans,poly-cis-Undecaprenyl phosphate => MurAc(oyl-L-Ala-D-gamma-Glu-L-Lys-D-Ala-D-Ala)-diphospho-undecaprenol. UDPMurNAc(oyl-L-Ala-D-gamma-Glu-L-Lys-D-Ala-D-Ala) + di-trans,poly-cis-Undecaprenyl phosphate <=> UMP + MurAc(oyl-L-Ala-D-gamma-Glu-L-Lys-D-Ala-D-Ala)-diphospho-undecaprenol (R05629, EC 2.7.8.13). Catalysed by phospho-N-acetylmuramoyl-pentapeptide-transferase: mraY (LVJ83_01460).
MurAc(oyl-L-Ala-D-gamma-Glu-L-Lys-D-Ala-D-Ala)-diphospho-undecaprenol => Undecaprenyl-diphospho-N-acetylmuramoyl-(N-acetylglucosamine)-L-alanyl-gamma-D-glutamyl-L-lysyl-D-alanyl-D-alanine. MurAc(oyl-L-Ala-D-gamma-Glu-L-Lys-D-Ala-D-Ala)-diphospho-undecaprenol + UDP-N-acetyl-alpha-D-glucosamine <=> Undecaprenyl-diphospho-N-acetylmuramoyl-(N-acetylglucosamine)-L-alanyl-gamma-D-glutamyl-L-lysyl-D-alanyl-D-alanine + UDP (R05662, EC 2.4.1.227). Catalysed by UDP-N-acetylglucosamine--N-acetylmuramyl-(pentapeptide) pyrophosphoryl-undecaprenol N-acetylglucosamine transferase: murG (LVJ83_01485).
UDP-N-acetylmuramoyl-L-alanyl-D-glutamate => UDP-N-acetylmuramoyl-L-alanyl-gamma-D-glutamyl-meso-2,6-diaminopimelate. ATP + UDP-N-acetylmuramoyl-L-alanyl-D-glutamate + meso-2,6-Diaminoheptanedioate <=> ADP + Orthophosphate + UDP-N-acetylmuramoyl-L-alanyl-gamma-D-glutamyl-meso-2,6-diaminopimelate (R02788, EC 6.3.2.13). Catalysed by UDP-N-acetylmuramoyl-L-alanyl-D-glutamate--2,6-diaminopimelate ligase: LVJ83_01445.
UDP-N-acetylmuramoyl-L-alanyl-gamma-D-glutamyl-meso-2,6-diaminopimelate + D-Alanyl-D-alanine => UDP-N-acetylmuramoyl-L-alanyl-D-glutamyl-6-carboxy-L-lysyl-D-alanyl-D-alanine. ATP + UDP-N-acetylmuramoyl-L-alanyl-gamma-D-glutamyl-meso-2,6-diaminopimelate + D-Alanyl-D-alanine <=> ADP + Orthophosphate + UDP-N-acetylmuramoyl-L-alanyl-D-glutamyl-6-carboxy-L-lysyl-D-alanyl-D-alanine (R04617, EC 6.3.2.10). Catalysed by UDP-N-acetylmuramoyl-tripeptide--D-alanyl-D-alanine ligase: LVJ83_01455.
UDP-N-acetylmuramoyl-L-alanyl-D-glutamyl-6-carboxy-L-lysyl-D-alanyl-D-alanine + di-trans,poly-cis-Undecaprenyl phosphate => Undecaprenyl-diphospho-N-acetylmuramoyl-L-alanyl-D-glutamyl-meso-2,6-diaminopimeloyl-D-alanyl-D-alanine. UDP-N-acetylmuramoyl-L-alanyl-D-glutamyl-6-carboxy-L-lysyl-D-alanyl-D-alanine + di-trans,poly-cis-Undecaprenyl phosphate <=> UMP + Undecaprenyl-diphospho-N-acetylmuramoyl-L-alanyl-D-glutamyl-meso-2,6-diaminopimeloyl-D-alanyl-D-alanine (R05630, EC 2.7.8.13). Catalysed by phospho-N-acetylmuramoyl-pentapeptide-transferase: mraY.
Undecaprenyl-diphospho-N-acetylmuramoyl-L-alanyl-D-glutamyl-meso-2,6-diaminopimeloyl-D-alanyl-D-alanine => Undecaprenyl-diphospho-N-acetylmuramoyl-(N-acetylglucosamine)-L-alanyl-D-glutamyl-meso-2,6-diaminopimeloyl-D-alanyl-D-alanine. Undecaprenyl-diphospho-N-acetylmuramoyl-L-alanyl-D-glutamyl-meso-2,6-diaminopimeloyl-D-alanyl-D-alanine + UDP-N-acetyl-alpha-D-glucosamine <=> Undecaprenyl-diphospho-N-acetylmuramoyl-(N-acetylglucosamine)-L-alanyl-D-glutamyl-meso-2,6-diaminopimeloyl-D-alanyl-D-alanine + UDP (R05032, EC 2.4.1.227). Catalysed by UDP-N-acetylglucosamine--N-acetylmuramyl-(pentapeptide) pyrophosphoryl-undecaprenol N-acetylglucosamine transferase: murG.
UDP-N-acetyl-3-(1-carboxyvinyl)-D-glucosamine => UDP-N-acetylmuramate. UDP-N-acetylmuramate + NADP+ <=> UDP-N-acetyl-3-(1-carboxyvinyl)-D-glucosamine + NADPH + H+ (R03192, EC 1.3.1.98). Catalysed by UDP-N-acetylmuramate dehydrogenase: murB.
D-Alanine <=> D-Alanyl-D-alanine. ATP + 2 D-Alanine <=> ADP + Orthophosphate + D-Alanyl-D-alanine (R01150, EC 6.3.2.4). Catalysed by D-alanine-D-alanine ligase: LVJ83_01500.
trans,trans-Farnesyl diphosphate => di-trans,poly-cis-Undecaprenyl diphosphate. trans,trans-Farnesyl diphosphate + 8 Isopentenyl diphosphate <=> di-trans,poly-cis-Undecaprenyl diphosphate + 8 Diphosphate (R06447, EC 2.5.1.31). Catalysed by undecaprenyl diphosphate synthase: LVJ83_02035.
di-trans,poly-cis-Undecaprenyl diphosphate => di-trans,poly-cis-Undecaprenyl phosphate. di-trans,poly-cis-Undecaprenyl diphosphate + H2O <=> di-trans,poly-cis-Undecaprenyl phosphate + Orthophosphate (R05627, EC 3.6.1.27). Catalysed by undecaprenyl-diphosphatase: LVJ83_04480; undecaprenyl-diphosphatase: LVJ83_00190.

Other genes on the map:
LVJ83_01440: penicillin-binding protein 2 [K03587; EC 3.4.16.4]
ftsW (LVJ83_01480): peptidoglycan glycosyltransferase [K03588; EC 2.4.99.28]
mtgA (LVJ83_12025): monofunctional biosynthetic peptidoglycan transglycosylase [K03814; EC 2.4.99.28]
mrdA (LVJ83_10910): penicillin-binding protein 2 [K05515; EC 3.4.16.4]
rodA (LVJ83_10915): peptidoglycan glycosyltransferase [K05837; EC 2.4.99.28]
LVJ83_08705: D-alanyl-D-alanine carboxypeptidase [K07258; EC 3.4.16.4]
dacB (LVJ83_13130): D-alanyl-D-alanine carboxypeptidase/D-alanyl-D-alanine-endopeptidase [K07259; EC 3.4.16.4, 3.4.21.-]

Name of this pathway: Peptidoglycan biosynthesis - Uruburuella testudinis
KEGG pathway ute00550
Class: Metabolism > Glycan biosynthesis and metabolism
